Organism: Bergeriella denitrificans. Proteins placed by automatic annotation (unreviewed entries).

Sub-pathway: ADP-L-glycero-beta-D-manno-heptose from D-glycero-beta-D-manno-heptose 7-phosphate
Step 4 of 4: ADP-glyceromanno-heptose 6-epimerase (EC 5.1.3.20). Genes: hldD (NCTC10295_00685, A0A378UHF3)
  ADP-D-glycero-beta-D-manno-heptose = ADP-L-glycero-beta-D-manno-heptose [RHEA:17577]

Pathway: ADP-L-glycero-beta-D-manno-heptose biosynthesis (nucleotide-sugar biosynthesis) in Bergeriella denitrificans.
